Organism: Virgibacillus indicus. Proteins placed by automatic annotation (unreviewed entries).

Sub-pathway: NH(3) and pyruvate from L-alanine
Step 1 of 1: alanine dehydrogenase (EC 1.4.1.1). Genes: ald (CIL03_06535, A0A265NBG7), ald (CIL03_00825, A0A265NEK6)
  L-alanine + NAD(+) + H2O = pyruvate + NH4(+) + NADH + H(+) [RHEA:18405]

Pathway: L-alanine degradation via dehydrogenase pathway (amino-acid degradation) in Virgibacillus indicus.
